Tricarboxylic acid cycle in Wenxinia marina DSM 24838

Class: Carbohydrate metabolism. Proteins placed by automatic annotation (unreviewed entries).

Sub-pathway: isocitrate from oxaloacetate
Step 1 of 2: citrate synthase (unknown stereospecificity) (EC 2.3.3.16); citrate (Si)-synthase (EC 2.3.3.1). Genes: Wenmar_02664 (A0A0D0Q977)
  oxaloacetate + acetyl-CoA + H2O = citrate + CoA + H(+) [RHEA:16845]
Step 2 of 2: aconitate hydratase (EC 4.2.1.3); 2-methylisocitrate dehydratase (EC 4.2.1.99). Genes: Wenmar_02702 (A0A0D0Q335)
  citrate = D-threo-isocitrate [RHEA:10336]
  (2S,3R)-3-hydroxybutane-1,2,3-tricarboxylate = 2-methyl-cis-aconitate + H2O [RHEA:17941]

Sub-pathway: succinate from succinyl-CoA (ligase route)
Step 1 of 1: succinate--CoA ligase (ADP-forming) (EC 6.2.1.5); succinate--CoA ligase (GDP-forming) (EC 6.2.1.4). Genes: sucD (Wenmar_00863, A0A0D0QDQ6)
  succinate + ATP + CoA = succinyl-CoA + ADP + phosphate [RHEA:17661]
  GTP + succinate + CoA = succinyl-CoA + GDP + phosphate [RHEA:22120]
Step 1 of 1: succinate--CoA ligase (ADP-forming) (EC 6.2.1.5); succinate--CoA ligase (GDP-forming) (EC 6.2.1.4); malate--CoA ligase (EC 6.2.1.9). Genes: sucC (Wenmar_00866, A0A0D0NQD8)
  succinate + ATP + CoA = succinyl-CoA + ADP + phosphate [RHEA:17661]
  GTP + succinate + CoA = succinyl-CoA + GDP + phosphate [RHEA:22120]
  (S)-malate + ATP + CoA = (S)-malyl-CoA + ADP + phosphate [RHEA:26193]

Sub-pathway: fumarate from succinate (eukaryal route)
Step 1 of 1: succinate dehydrogenase (EC 1.3.5.1). Genes: Wenmar_00881 (A0A0D0NQF3), Wenmar_00878 (A0A0D0QDR9)
  a quinone + succinate = fumarate + a quinol [RHEA:40523]

Sub-pathway: (S)-malate from fumarate
Step 1 of 1: fumarate hydratase (EC 4.2.1.2). Genes: fumC (Wenmar_01916, A0A0D0QB90)
  (S)-malate = fumarate + H2O [RHEA:12460]
